Pathway: Propanoate metabolism - Mycobacterium marseillense
KEGG pathway mmal00640
Organism: Mycobacterium marseillense (Prokaryotes > Bacteria > Actinomycetota > Mycobacterium)
Genes are placed on KEGG's reference pathway by orthology. The organism may not use every step.
Class: Metabolism > Carbohydrate metabolism

## Propanoyl-CoA metabolism, propanoyl-CoA => succinyl-CoA (module M00741, complete in this genome)
1. Propanoyl-CoA => (S)-Methylmalonyl-CoA. ATP + Propanoyl-CoA + HCO3- <=> ADP + Orthophosphate + (S)-Methylmalonyl-CoA (R01859, EC 6.4.1.3). Catalysed by acetyl-CoA/propionyl-CoA/long-chain acyl-CoA carboxylase, biotin carboxylase, biotin carboxyl carrier protein: CKJ54_19670; acetyl-CoA/propionyl-CoA carboxylase carboxyl transferase subunit: CKJ54_09715; propionyl-CoA/long-chain acyl-CoA carboxylase carboxyl transferase subunit: CKJ54_19645; acyl-CoA carboxylase epsilon subunit: CKJ54_19650.
2. (S)-Methylmalonyl-CoA <=> (R)-Methylmalonyl-CoA. (R)-Methylmalonyl-CoA <=> (S)-Methylmalonyl-CoA (R02765, EC 5.1.99.1). Catalysed by methylmalonyl-CoA/ethylmalonyl-CoA epimerase: mce (CKJ54_06785).
3. (R)-Methylmalonyl-CoA <=> Succinyl-CoA (R00833, EC 5.4.99.2). Catalysed by methylmalonyl-CoA mutase: CKJ54_14320, mutA (CKJ54_14325); methylmalonyl-CoA mutase, N-terminal domain: CKJ54_03555; methylmalonyl-CoA mutase, C-terminal domain: CKJ54_03560.

## Further reactions
- Propanoyl-CoA <=> Propenoyl-CoA. Propanoyl-CoA + Oxygen <=> Propenoyl-CoA + Hydrogen peroxide (R12356, EC 1.3.3.6). Catalysed by acyl-CoA oxidase: CKJ54_08875.
- Propenoyl-CoA <=> 3-Hydroxypropionyl-CoA. 3-Hydroxypropionyl-CoA <=> Propenoyl-CoA + H2O (R03045, EC 4.2.1.17). Catalysed by enoyl-CoA hydratase: CKJ54_05355, CKJ54_07475, CKJ54_14460, CKJ54_17715; 3-hydroxyacyl-CoA dehydrogenase / enoyl-CoA hydratase / 3-hydroxybutyryl-CoA epimerase: CKJ54_04220.
- 3-Oxopropanoate => Acetyl-CoA. 3-Oxopropanoate + CoA + NAD+ <=> Acetyl-CoA + CO2 + NADH + H+ (R00705, EC 1.2.1.18, 1.2.1.27). Catalysed by malonate-semialdehyde dehydrogenase (acetylating) / methylmalonate-semialdehyde dehydrogenase: mmsA (CKJ54_20525).
- 3-Oxopropanoate => Acetyl-CoA. 3-Oxopropanoate + CoA + NADP+ <=> Acetyl-CoA + CO2 + NADPH + H+ (R00706, EC 1.2.1.18). Catalysed by malonate-semialdehyde dehydrogenase (acetylating) / methylmalonate-semialdehyde dehydrogenase: mmsA.
- 2-Methylcitrate => (Z)-But-2-ene-1,2,3-tricarboxylate. 2-Methylcitrate <=> (Z)-But-2-ene-1,2,3-tricarboxylate + H2O (R04424, EC 4.2.1.79). Catalysed by 2-methylcitrate dehydratase: CKJ54_01440.
- (2S,3R)-3-Hydroxybutane-1,2,3-tricarboxylate <=> Succinate. (2S,3R)-3-Hydroxybutane-1,2,3-tricarboxylate <=> Pyruvate + Succinate (R00409, EC 4.1.3.30). Catalysed by methylisocitrate lyase: prpB (CKJ54_01435).
- Propanoyl-CoA <=> Propionyladenylate. Propionyladenylate + CoA <=> AMP + Propanoyl-CoA (R00926, EC 6.2.1.1). Catalysed by acetyl-CoA synthetase: acs (CKJ54_01975).
- Propionyladenylate <=> Propanoate. ATP + Propanoate <=> Diphosphate + Propionyladenylate (R01354, EC 6.2.1.1). Catalysed by acetyl-CoA synthetase: acs.
- Propanoyl phosphate <=> Propanoyl-CoA. Propanoyl-CoA + Orthophosphate <=> Propanoyl phosphate + CoA (R00921, EC 2.3.1.8). Catalysed by phosphate acetyltransferase: CKJ54_22210.
- Thiamin diphosphate + 2-Oxobutanoate => 2-(alpha-Hydroxypropyl)thiamine diphosphate. 2-Oxobutanoate + Thiamin diphosphate <=> 2-(alpha-Hydroxypropyl)thiamine diphosphate + CO2 (R10996, EC 1.2.4.4). Catalysed by 2-oxoisovalerate dehydrogenase E1 component subunit alpha: pdhA (CKJ54_07460); 2-oxoisovalerate dehydrogenase E1 component subunit beta: CKJ54_07465.
- 2-(alpha-Hydroxypropyl)thiamine diphosphate + Enzyme N6-(lipoyl)lysine <=> Enzyme N6-(S-propyldihydrolipoyl)lysine + Thiamin diphosphate (R10997, EC 1.2.4.4). Catalysed by 2-oxoisovalerate dehydrogenase E1 component subunit alpha: pdhA; 2-oxoisovalerate dehydrogenase E1 component subunit beta: CKJ54_07465.
- Enzyme N6-(S-propyldihydrolipoyl)lysine => Enzyme N6-(dihydrolipoyl)lysine + Propanoyl-CoA. Propanoyl-CoA + Enzyme N6-(dihydrolipoyl)lysine <=> CoA + Enzyme N6-(S-propyldihydrolipoyl)lysine (R10998, EC 2.3.1.168). Catalysed by 2-oxoisovalerate dehydrogenase E2 component (dihydrolipoyl transacylase): CKJ54_07470.
- Enzyme N6-(dihydrolipoyl)lysine => Enzyme N6-(lipoyl)lysine. Enzyme N6-(dihydrolipoyl)lysine + NAD+ <=> Enzyme N6-(lipoyl)lysine + NADH + H+ (R07618, EC 1.8.1.4). Catalysed by dihydrolipoyl dehydrogenase: lpdA (CKJ54_21785).
- Propanoate <=> Propanoyl phosphate. ATP + Propanoate <=> ADP + Propanoyl phosphate (R01353, EC 2.7.2.1). Catalysed by acetate kinase: CKJ54_22205.
- Propenoyl-CoA => Propanoyl-CoA. Propanoyl-CoA + NADP+ <=> Propenoyl-CoA + NADPH + H+ (R00919, EC 1.3.1.-). Catalysed by acrylyl-CoA reductase (NADPH): CKJ54_18385.
- beta-Alanine <=> 3-Oxopropanoate. beta-Alanine + 2-Oxoglutarate <=> 3-Oxopropanoate + L-Glutamate (R00908, EC 2.6.1.19). Catalysed by 4-aminobutyrate aminotransferase / (S)-3-amino-2-methylpropionate transaminase / 5-aminovalerate transaminase: gabT (CKJ54_15405).
- Acetyl-CoA => Malonyl-CoA. ATP + Acetyl-CoA + HCO3- <=> ADP + Orthophosphate + Malonyl-CoA (R00742, EC 6.4.1.2). Catalysed by acetyl-CoA/propionyl-CoA/long-chain acyl-CoA carboxylase, biotin carboxylase, biotin carboxyl carrier protein: CKJ54_19670; acetyl-CoA/propionyl-CoA carboxylase carboxyl transferase subunit: CKJ54_09715.
- (S)-Methylmalonate semialdehyde => Propanoyl-CoA. (S)-Methylmalonate semialdehyde + CoA + NAD+ <=> Propanoyl-CoA + CO2 + NADH + H+ (R00935, EC 1.2.1.27). Catalysed by malonate-semialdehyde dehydrogenase (acetylating) / methylmalonate-semialdehyde dehydrogenase: mmsA.
- Succinate <=> Succinyl-CoA. ATP + Succinate + CoA <=> ADP + Orthophosphate + Succinyl-CoA (R00405, EC 6.2.1.5). Catalysed by succinyl-CoA synthetase alpha subunit: CKJ54_04690; succinyl-CoA synthetase beta subunit: CKJ54_04685.

## Compounds on the reference map, across all species
Acetyl-CoA; Succinate; Thiamin diphosphate; Malonyl-CoA; Succinyl-CoA; beta-Alanine; Propanoyl-CoA; 2-Oxobutanoate; Glycerone phosphate; Propanoate; (S)-Lactate; 3-Oxopropanoate; (S)-Lactaldehyde; Propanal; Acrylic acid; Methylglyoxal; Propane-1,2-diol; (S)-Methylmalonyl-CoA; Propynoate; Lactoyl-CoA; Propenoyl-CoA; 3-Hydroxypropanoate; (R)-Methylmalonyl-CoA; Methylmalonate; 2-Methylcitrate; beta-Alanyl-CoA; Propanoyl phosphate; (Z)-But-2-ene-1,2,3-tricarboxylate; (2S,3R)-3-Hydroxybutane-1,2,3-tricarboxylate; Hydroxyacetone; 3-Hydroxypropionyl-CoA; Propane-1-ol; Propionyladenylate; 2-Hydroxybutanoic acid; 3-Oxopropionyl-CoA; (S)-Methylmalonate semialdehyde; Enzyme N6-(lipoyl)lysine; Enzyme N6-(dihydrolipoyl)lysine; 2-(alpha-Hydroxypropyl)thiamine diphosphate; Enzyme N6-(S-propyldihydrolipoyl)lysine; 2-Methyl-trans-aconitate

## Modules complete in this genome
- Propanoyl-CoA metabolism, propanoyl-CoA => succinyl-CoA (M00741)
- Methylcitrate cycle (M00982)

## Related pathways
- Glycolysis / Gluconeogenesis; Citrate cycle (TCA cycle); Glycine, serine and threonine metabolism; Cysteine and methionine metabolism; Valine, leucine and isoleucine degradation; beta-Alanine metabolism; Pyruvate metabolism; C5-Branched dibasic acid metabolism; Pantothenate and CoA biosynthesis
